Organism: Vaccinium macrocarpon
Source: MapMan bin assignment (PLAZA 5.0)

Genes assigned to this bin (2):
- vmacro17807
- vmacro21673

MapMan bin: Phytohormone action > jasmonic acid > conjugation and degradation > SAM-dependent carboxyl methyltransferase
Identifier: 11.7.3.1
Parent bin: Phytohormone action > jasmonic acid > conjugation and degradation
